One subsystem of Gut microbiome atlas model msp_0058, a genome-scale metabolic model of [Ruminococcus] gnavus (metagenomic species pangenome msp_0058): 26 reactions.
The model file names no subsystems; reactions are grouped by the subsystem or pathway that their identifiers have in BiGG, VMH, KEGG or MetaCyc, so a group may be only a fragment of its pathway.

reaction | equation | compartment | EC | gene rule | PMID
UDPglucose 4-epimerase | UDP-glucose ⇌ UDP-galactose | cytosol | 5.1.3.2 | - | -
UDP-D-galactopyranose furanomutase | UDP-galactose ⇌ UDP-D-galacto-1,4-furanose | cytosol | 5.4.99.9 | - | -
UDPglucose:alpha-D-galactose-1-phosphate uridylyltransferase | UDP-glucose + D-Galactose 1-phosphate ⇌ UDP-galactose + Glucose-1-phosphate | cytosol | 2.7.7.12 | - | -
Galactosylglycerol galactohydrolase | H2O + Galactosylglycerol → Glycerol + Galactose | cytosol | 3.2.1.22 | - | -
ATP:D-galactose 1-phosphotransferase | ATP + Galactose → ADP + D-Galactose 1-phosphate | cytosol | 2.7.1.6 | - | -
D-Galactose:NAD+ 1-oxidoreductase | NADH + H+ + Galactose ⇌ NAD + Dulcose | cytosol | 1.1.1.21 | - | -
Protein-N(pai)-phosphohistidine:sugar N(pai)-phosphotransferase | H+ + Dulcose + Protein N-pros-phosphohistidine → Galactitol 1-phosphate + Protein histidine | cytosol | 2.7.1.69 | - | -
Galactitol-1-phosphate:NAD oxidoreductase | NAD + Galactitol 1-phosphate ⇌ NADH + H+ + D-Tagatose 6-phosphate | cytosol | 1.1.1.251 | - | -
ATP:D-tagatose-6-phosphate 1-phosphotransferase | ATP + D-Tagatose 6-phosphate → ADP + D-Tagatose 1,6-biphosphate | cytosol | 2.7.1.11, 2.7.1.144, 2.7.1.145, 2.7.1.56 | - | -
D-Tagatose 1,6-bisphosphate triosephosphate lyase | D-Tagatose 1,6-biphosphate ⇌ Glycerone-phosphate + Glyceraldehyde3-phosphate | cytosol | 4.1.2.40 | - | -
ITP:D-Tagatose 6-phosphate 1-phosphotransferase | ITP + D-Tagatose 6-phosphate ⇌ IDP + D-Tagatose 1,6-biphosphate | cytosol | 2.7.1.11 | - | -
CTP:D-Tagatose 6-phosphate 1-phosphotransferase | CTP + D-Tagatose 6-phosphate → CDP + D-Tagatose 1,6-biphosphate | cytosol | 2.7.1.11 | - | -
UTP:D-Tagatose 6-phosphate 1-phosphotransferase | UTP + D-Tagatose 6-phosphate → UDP + D-Tagatose 1,6-biphosphate | cytosol | 2.7.1.11 | - | -
D-Galactose:NADP+ 1-oxidoreductase | NADPH + H+ + Galactose ⇌ NADP + Dulcose | cytosol | 1.1.1.21 | - | -
1-alpha-D-Galactosyl-myo-inositol galactohydrolase | H2O + Galactinol → Galactose + L-Inositol | cytosol | 3.2.1.22 | - | -
Epimelibiose galactohydrolase | H2O + Epimelibiose → Galactose + D-Mannose | cytosol | 3.2.1.22 | - | -
Melibiitol galactohydrolase | H2O + Melibiitol → Galactose + Sorbitol | cytosol | 3.2.1.22 | - | -
a-galactosidase (stachyose) | H2O + Stachyose → Galactose + Melitose | cytosol | 3.2.1.22 | - | -
Raffinose galactohydrolase | H2O + Melitose → Sucrose + Galactose | cytosol | 3.2.1.22 | - | -
alpha-D-Glucoside glucohydrolase | H2O + Sucrose → D-Glucose + D-Fructose | cytosol | 3.2.1.20, 3.2.1.26, 3.2.1.48 | - | -
Raffinose fructohydrolase | H2O + Melitose → D-Fructose + Melibiose | cytosol | 3.2.1.26 | - | -
alpha-D-Glucoside glucohydrolase | H2O + Melibiose → D-Glucose + Galactose | cytosol | 3.2.1.20, 3.2.1.22 | - | -
Stachyose fructohydrolase | H2O + Stachyose → D-Fructose + Manninotriose | cytosol | 3.2.1.26 | - | -
rxn03838 | H2O + Manninotriose → Galactose + Melibiose | cytosol | 3.2.1.22 | - | -
Protein-N(pai)-phosphohistidine:N-Acetyl-D-galactosamine | H+ + N-Acetyl-D-chondrosamine + Protein N-pros-phosphohistidine → N-Acetyl-D-galactosamine 6-phosphate + Protein histidine | cytosol | 2.7.1.69 | - | -
Protein-N(pai)-phosphohistidine:D-Galactosamine | H+ + D-Chondrosamine + Protein N-pros-phosphohistidine → D-Galactosamine 6-phosphate + Protein histidine | cytosol | 2.7.1.69 | - | -

Subsystem: Galactose metabolism